Organism: Aeromonas simiae. Proteins placed by automatic annotation (unreviewed entries).

Sub-pathway: D-glycero-alpha-D-manno-heptose 7-phosphate and D-glycero-beta-D-manno-heptose 7-phosphate from sedoheptulose 7-phosphate
Step 1 of 1: D-sedoheptulose-7-phosphate isomerase (EC 5.3.1.28). Genes: lpcA (FE240_10200, A0A5J6WY77)
  2 D-sedoheptulose 7-phosphate = D-glycero-alpha-D-manno-heptose 7-phosphate + D-glycero-beta-D-manno-heptose 7-phosphate [RHEA:27489]

Pathway: D-glycero-D-manno-heptose 7-phosphate biosynthesis (carbohydrate biosynthesis) in Aeromonas simiae.
